Organism: Homo sapiens
Evidence: text mining, prediction, high-throughput screens or automatic expansion of pathway diagrams; not curated as such by hand

Text-mined or predicted regulation:
Transcription factors without a cited paper, each regulates transcription of [this gene product]: FOSL2, FOXA1, HEY1, JUND, MYC [ENCODE]

Target: hsa-miR-483-3p
Identifier: MIMAT0002173